# Cysteine and methionine metabolism - Asticcacaulis excentricus
KEGG pathway aex00270
Organism: Asticcacaulis excentricus (Prokaryotes > Bacteria > Alphaproteobacteria > Asticcacaulis)
Projected from a reference pathway through KEGG orthologs, so not all of it need apply to this organism.
Class: Metabolism > Amino acid metabolism

Methionine biosynthesis, aspartate => homoserine => methionine (module M00017, complete in this genome)
Step 1: L-Aspartate => 4-Phospho-L-aspartate. ATP + L-Aspartate <=> ADP + 4-Phospho-L-aspartate (R00480, EC 2.7.2.4). Catalysed by aspartate kinase: Astex_3246.
Step 2: 4-Phospho-L-aspartate => L-Aspartate 4-semialdehyde. L-Aspartate 4-semialdehyde + Orthophosphate + NADP+ <=> 4-Phospho-L-aspartate + NADPH + H+ (R02291, EC 1.2.1.11). Catalysed by aspartate-semialdehyde dehydrogenase: Astex_0380, Astex_3013.
Step 3: L-Aspartate 4-semialdehyde <=> L-Homoserine. L-Homoserine + NAD+ <=> L-Aspartate 4-semialdehyde + NADH + H+ (R01773, EC 1.1.1.3). Catalysed by homoserine dehydrogenase: Astex_1172. Alternatively: L-Homoserine + NADP+ <=> L-Aspartate 4-semialdehyde + NADPH + H+ (R01775, EC 1.1.1.3). Catalysed by homoserine dehydrogenase: Astex_1172.
Step 4: L-Homoserine <=> O-Succinyl-L-homoserine. Succinyl-CoA + L-Homoserine <=> CoA + O-Succinyl-L-homoserine (R01777, EC 2.3.1.46). Catalysed by homoserine O-acetyltransferase/O-succinyltransferase: Astex_1168.
Step 5: O-Succinyl-L-homoserine => L-Cystathionine. O-Succinyl-L-homoserine + L-Cysteine <=> L-Cystathionine + Succinate (R03260, EC 2.5.1.48). Catalysed by cystathionine gamma-synthase: Astex_1167.
Step 6: From the product of step 3: L-Homoserine => O-Phospho-L-homoserine. Reaction R01771. No gene is listed for this step.
Step 7: O-Phospho-L-homoserine => L-Cystathionine. Reaction R13363. No gene is listed for this step.
Step 8: L-Cystathionine => L-Homocysteine. L-Cystathionine + H2O <=> L-Homocysteine + Ammonia + Pyruvate (R01286, EC 4.4.1.13). Catalysed by cysteine-S-conjugate beta-lyase: Astex_1656.
Step 9: L-Homocysteine => L-Methionine. 5-Methyltetrahydrofolate + L-Homocysteine <=> Tetrahydrofolate + L-Methionine (R00946, EC 2.1.1.13). Catalysed by 5-methyltetrahydrofolate--homocysteine methyltransferase: Astex_1859, Astex_1863. Alternatively: 5-Methyltetrahydropteroyltri-L-glutamate + L-Homocysteine <=> Tetrahydropteroyltri-L-glutamate + L-Methionine (R04405, EC 2.1.1.14). Catalysed by 5-methyltetrahydropteroyltriglutamate--homocysteine methyltransferase: Astex_0637.

Cysteine biosynthesis, serine => cysteine (module M00021, complete in this genome)
Step 1: L-Serine <=> O-Acetyl-L-serine. L-Serine + Acetyl-CoA <=> O-Acetyl-L-serine + CoA (R00586, EC 2.3.1.30). Catalysed by serine O-acetyltransferase: Astex_1833.
Step 2: O-Acetyl-L-serine + Hydrogen sulfide => L-Cysteine. O-Acetyl-L-serine + Hydrogen sulfide <=> L-Cysteine + Acetate (R00897, EC 2.5.1.47). Catalysed by cysteine synthase: Astex_0618, Astex_2338, Astex_1327.

Methionine degradation (module M00035, partly present)
Step 1: L-Methionine => S-Adenosyl-L-methionine. Orthophosphate + Diphosphate + S-Adenosyl-L-methionine <=> ATP + L-Methionine + H2O (R00177, EC 2.5.1.6). Catalysed by S-adenosylmethionine synthetase: Astex_0172.
Step 2: S-Adenosyl-L-methionine => S-Adenosyl-L-homocysteine. S-Adenosyl-L-methionine + DNA cytosine <=> S-Adenosyl-L-homocysteine + 5-Methylcytosine in DNA (R04858, EC 2.1.1.37). Catalysed by DNA (cytosine-5)-methyltransferase 1: Astex_1482.
Step 3: S-Adenosyl-L-homocysteine => L-Homocysteine. S-Adenosyl-L-homocysteine + H2O <=> Adenosine + L-Homocysteine (R00192, EC 3.13.2.1). Catalysed by adenosylhomocysteinase: Astex_2250.
Step 4: L-Serine + L-Homocysteine => L-Cystathionine. Reaction R01290. No gene is listed for this step.

Further reactions
- 5'-Methylthioadenosine => 5-Methylthio-D-ribose. 5'-Methylthioadenosine + H2O <=> Adenine + 5-Methylthio-D-ribose (R01401, EC 3.2.2.9). Catalysed by adenosylhomocysteine nucleosidase: Astex_1942.
- 5'-Methylthioadenosine => S-Methyl-5-thio-D-ribose 1-phosphate. 5'-Methylthioadenosine + Orthophosphate <=> Adenine + S-Methyl-5-thio-D-ribose 1-phosphate (R01402, EC 2.4.2.28). Catalysed by purine-nucleoside/S-methyl-5'-thioadenosine phosphorylase / adenosine deaminase: Astex_1154.
- 4-Methylthio-2-oxobutanoic acid => L-Methionine. 4-Methylthio-2-oxobutanoic acid + L-Glutamate <=> L-Methionine + 2-Oxoglutarate (R07396, EC 2.6.1.57). Catalysed by aromatic-amino-acid transaminase: Astex_3299.
- S-Adenosyl-L-homocysteine => S-Ribosyl-L-homocysteine. S-Adenosyl-L-homocysteine + H2O <=> S-Ribosyl-L-homocysteine + Adenine (R00194, EC 3.2.2.9). Catalysed by adenosylhomocysteine nucleosidase: Astex_1942.
- Methanethiol => L-Methionine. O-Acetyl-L-homoserine + Methanethiol <=> L-Methionine + Acetate (R00651, EC 2.5.1.49). Catalysed by O-acetylhomoserine (thiol)-lyase: Astex_1040.
- S-Adenosyl-L-methionine => N-Acyl-L-homoserine lactone + 5'-Methylthioadenosine. Acyl-[acyl-carrier protein] + S-Adenosyl-L-methionine <=> Acyl-carrier protein + 5'-Methylthioadenosine + N-Acyl-L-homoserine lactone (R08940, EC 2.3.1.184). Catalysed by acyl homoserine lactone synthase: Astex_2428.
- L-Homoserine => O-Acetyl-L-homoserine. Acetyl-CoA + L-Homoserine <=> CoA + O-Acetyl-L-homoserine (R01776, EC 2.3.1.31). Catalysed by homoserine O-acetyltransferase/O-succinyltransferase: Astex_1168.
- O-Acetyl-L-homoserine => L-Homocysteine. O-Acetyl-L-homoserine + Hydrogen sulfide <=> L-Homocysteine + Acetate (R01287, EC 2.5.1.49). Catalysed by O-acetylhomoserine (thiol)-lyase: Astex_1040.
- O-Acetyl-L-homoserine => L-Homocysteine. O-Acetyl-L-homoserine + Thiosulfate + Thioredoxin + H+ <=> L-Homocysteine + Sulfite + Thioredoxin disulfide + Acetate (R02026). Catalysed by cystathionine gamma-synthase: Astex_1167; O-acetylhomoserine (thiol)-lyase: Astex_1040.
- O-Acetyl-L-homoserine => L-Cystathionine. O-Acetyl-L-homoserine + L-Cysteine <=> L-Cystathionine + Acetate (R03217, EC 2.5.1.48). Catalysed by cystathionine gamma-synthase: Astex_1167.
- O-Succinyl-L-homoserine => 2-Oxobutanoate. O-Succinyl-L-homoserine + H2O <=> 2-Oxobutanoate + Succinate + Ammonia (R00999, EC 2.5.1.48). Catalysed by cystathionine gamma-synthase: Astex_1167.
- 2-Oxobutanoate <=> (S)-2-Aminobutanoate. (S)-2-Aminobutanoate + 2-Oxoglutarate <=> 2-Oxobutanoate + L-Glutamate (R10991, EC 2.6.1.42). Catalysed by branched-chain amino acid aminotransferase: Astex_0710.
- (S)-2-Aminobutanoate => gamma-L-Glutamyl-L-2-aminobutyrate. ATP + L-Glutamate + (S)-2-Aminobutanoate <=> ADP + Orthophosphate + gamma-L-Glutamyl-L-2-aminobutyrate (R10993, EC 6.3.2.2). Catalysed by glutamate---cysteine ligase: Astex_2611.
- O-Succinyl-L-homoserine => L-Homocysteine. O-Succinyl-L-homoserine + Hydrogen sulfide <=> L-Homocysteine + Succinate (R01288, EC 2.5.1.48). Catalysed by cystathionine gamma-synthase: Astex_1167.
- L-Cysteine <=> Pyruvate. L-Cysteine + H2O <=> Hydrogen sulfide + Pyruvate + Ammonia (R00782, EC 4.4.1.13, 4.4.1.28). Catalysed by cysteine-S-conjugate beta-lyase: Astex_1656; L-cysteine desulfidase: Astex_1327.
- 3-Sulfino-L-alanine => 3-Sulfinylpyruvate. 3-Sulfino-L-alanine + 2-Oxoglutarate <=> 3-Sulfinylpyruvate + L-Glutamate (R02619, EC 2.6.1.1). Catalysed by aspartate aminotransferase: Astex_0865.
- Mercaptopyruvate => Pyruvate. Mercaptopyruvate + Thioredoxin <=> Hydrogen sulfide + Pyruvate + Thioredoxin disulfide (R03105, EC 2.8.1.2). Catalysed by thiosulfate/3-mercaptopyruvate sulfurtransferase: Astex_2891.
- L-Cysteine <=> Mercaptopyruvate. L-Cysteine + 2-Oxoglutarate <=> Mercaptopyruvate + Glutamate (R00896, EC 2.6.1.1). Catalysed by aspartate aminotransferase: Astex_0865.
- L-Cysteate <=> 3-Sulfopyruvate. L-Cysteate + 2-Oxoglutarate <=> 3-Sulfopyruvate + L-Glutamate (R02433, EC 2.6.1.1). Catalysed by aspartate aminotransferase: Astex_0865.
- L-Cystine => Thiocysteine. L-Cystine + H2O <=> Pyruvate + Ammonia + Thiocysteine (R02408, EC 4.4.1.13). Catalysed by cysteine-S-conjugate beta-lyase: Astex_1656.
- L-Serine => Dehydroalanine. L-Serine <=> Dehydroalanine + H2O (R00590, EC 4.3.1.17). Catalysed by L-serine dehydratase: Astex_1979.
- O-Phospho-L-serine <=> 3-Phosphonooxypyruvate. O-Phospho-L-serine + 2-Oxoglutarate <=> 3-Phosphonooxypyruvate + L-Glutamate (R04173, EC 2.6.1.52). Catalysed by phosphoserine aminotransferase: Astex_1773.
- 3-Phosphonooxypyruvate <=> 3-Phospho-D-glycerate. 3-Phospho-D-glycerate + NAD+ <=> 3-Phosphonooxypyruvate + NADH + H+ (R01513, EC 1.1.1.95). Catalysed by D-3-phosphoglycerate dehydrogenase / 2-oxoglutarate reductase: Astex_2107.
- O-Phospho-L-serine => L-Cysteine. O-Phospho-L-serine + Hydrogen sulfide <=> L-Cysteine + Orthophosphate (R07274, EC 2.5.1.47). Catalysed by cysteine synthase: Astex_0618, Astex_2338, Astex_1327.
- L-Methionine S-oxide => L-Methionine. L-Methionine + Thioredoxin disulfide + H2O <=> L-Methionine S-oxide + Thioredoxin (R02025, EC 1.8.4.14). Catalysed by L-methionine (R)-S-oxide reductase: Astex_0985.
- (2R)-3-Sulfolactate <=> 3-Sulfopyruvate. (2R)-3-Sulfolactate + NAD+ <=> 3-Sulfopyruvate + NADH + H+ (R07136, EC 1.1.1.37). Catalysed by malate dehydrogenase: Astex_0205.

Modules complete in this genome
- Cysteine biosynthesis, serine => cysteine (M00021)
- Methionine biosynthesis, aspartate => homoserine => methionine (M00017)
